# Other glycan degradation - Boleophthalmus pectinirostris (great blue-spotted mudskipper)
KEGG pathway bpec00511
Organism: Boleophthalmus pectinirostris (great blue-spotted mudskipper) (Eukaryotes > Animals > Fishes > other Teleostei)
Derived from the reference map by orthology, which does not show that the pathway is active here.
Class: Metabolism > Glycan biosynthesis and metabolism

[Genes]
  neu1 (110173309): sialidase-1 [K01186; EC 3.2.1.18]
  man2c1 (110163286): alpha-mannosidase 2C1 [K01191; EC 3.2.1.24]
  manba (110157416): beta-mannosidase [K01192; EC 3.2.1.25]
  gba1 (110163014): glucosylceramidase [K01201; EC 3.2.1.45]
  fuca2 (110166478): plasma alpha-L-fucosidase [K01206; EC 3.2.1.51]
  fuca1 (110167273): tissue alpha-L-fucosidase [K01206; EC 3.2.1.51]
  engase (110162491): cytosolic endo-beta-N-acetylglucosaminidase [K01227; EC 3.2.1.96]
  aga (110153730): N(4)-(beta-N-acetylglucosaminyl)-L-asparaginase [K01444; EC 3.5.1.26]
  glb1 (110165251): beta-galactosidase [K12309; EC 3.2.1.23]
  man2b1 (110172144): LOW QUALITY PROTEIN: lysosomal alpha-mannosidase [K12311; EC 3.2.1.24]
  man2b2 (110172021): epididymis-specific alpha-mannosidase [K12312; EC 3.2.1.24]
  110158600: sialidase-3-like [K12357; EC 3.2.1.18]
  neu4 (110163690): sialidase-4 [K12357; EC 3.2.1.18]
  110172479: sialidase-4-like [K12357; EC 3.2.1.18]
  110172489: sialidase-3-like [K12357; EC 3.2.1.18]
  hexb (110157349): beta-hexosaminidase subunit beta isoform X1 [K12373; EC 3.2.1.52]
  hexa (110163806): beta-hexosaminidase subunit alpha [K12373; EC 3.2.1.52]
  hexd (110155173): hexosaminidase D [K14459; EC 3.2.1.52]
  gba2 (110171976): non-lysosomal glucosylceramidase [K17108; EC 3.2.1.45]
